Urea cycle in Salinicoccus cyprini

Class: Nitrogen metabolism. Proteins placed by automatic annotation (unreviewed entries).

Sub-pathway: L-ornithine and urea from L-arginine
Step 1 of 1: arginase (EC 3.5.3.1). Genes: rocF (FO441_11600, A0A558AQX8)
  L-arginine + H2O = urea + L-ornithine [RHEA:20569]
